MapMan bin: Protein biosynthesis > organelle translation machineries > mitochondrial ribosome > large subunit proteome > mtRPL23 component
Species: Cyanidioschyzon merolae
Database: MapMan bin assignment (Mercator4 X4, Ensembl Plants 39)
Identifier: 17.6.1.1.21
Parent bin: Protein biosynthesis > organelle translation machineries > mitochondrial ribosome > large subunit proteome

Genes assigned to this bin (1):
- CYME_CMN112C (mitochondrial ribosomal protein L23 precursor)
